Organism: Citrus sinensis

Inferred computationally, by protein orthology, from the curated rice pathway; names of forms and residue numbers follow that pathway's proteins.

Steps in order:

Step 1: Mannokinase
Inputs: Man + ATP
Outputs: Man6P + ADP
Location: cytosol
Enzyme or catalyst: Homologues of hexokinase 3 (LOC_OS01G71320), mannokinase activity (EC 2.7.1.7)
Where:
  Man = D-mannopyranose
  Man6P = D-mannopyranose 6-phosphate(2-)
  Homologues of hexokinase 3 (LOC_OS01G71320) = any of orange1.1g010456m, orange1.1g014020m
Leads to: step 2
Leads on, in another pathway, to: Conversion of M6P to M1P; Conversion of F6P to M6P

Step 2: mannose-6-phosphate->fructose-6-phosphate
Inputs: Man6P
Outputs: Fru(6)P
Location: cytosol
Where:
  Fru(6)P = beta-D-fructofuranose 6-phosphate(2-)
Follows, from another pathway: Conversion of G6P to F6P

Members (2): orange1.1g010456m, orange1.1g014020m

These steps make up the pathway: Mannose degradation
Plant Reactome R-CSI-1119595; GO: mannose catabolic process (GO:0019309)

Part of: Carbohydrate metabolism